(R)-mevalonate biosynthesis in Ceratobasidium theobromae

Class: Metabolic intermediate biosynthesis. Proteins placed by automatic annotation (unreviewed entries).

Sub-pathway: (R)-mevalonate from acetyl-CoA
Step 3 of 3: hydroxymethylglutaryl-CoA reductase (NADPH) (EC 1.1.1.34). Genes: CTheo_7256 (A0A5N5QCX2)
  (R)-mevalonate + 2 NADP(+) + CoA = (3S)-3-hydroxy-3-methylglutaryl-CoA + 2 NADPH + 2 H(+) [RHEA:15989]
